Arginine biosynthesis in Phytobacter MRY16-398

Genome GCF_003925915.1 (Gammaproteobacteria); 11 of 12 orthologous groups present.

- ArgA, N-acetylglutamate synthase (COG1246; EC 2.3.1.1): MRY16398_RS05060 (WP_039077099.1, 443 aa), MRY16398_RS12925 (WP_125124525.1, 150 aa), MRY16398_RS14465 (WP_125124670.1, 203 aa), MRY16398_RS28585 (WP_039077365.1, 313 aa)
- ArgB, N-acetylglutamate kinase (COG0548; EC 2.7.2.8): MRY16398_RS05060 (WP_039077099.1, 443 aa), MRY16398_RS28070 (WP_103245116.1, 258 aa)
- ArgC, N-acetyl-gamma-glutamylphosphate reductase (COG0002; EC 1.2.1.38): MRY16398_RS12380 (WP_125124449.1, 307 aa), MRY16398_RS28075 (WP_125125578.1, 334 aa)
- ArgD, Acetylornithine aminotransferase (COG0160; EC 2.6.1.11): MRY16398_RS01715 (WP_125123768.1, 421 aa), MRY16398_RS14495 (WP_039079003.1, 461 aa), MRY16398_RS21325 (WP_041852212.1, 446 aa)
- ArgD, Acetylornithine aminotransferase (COG4992; EC 2.6.1.11;EC 2.6.1.17): MRY16398_RS02130 (WP_125123787.1, 406 aa), MRY16398_RS03465 (WP_047373471.1, 459 aa), MRY16398_RS11465 (WP_125124387.1, 406 aa), MRY16398_RS16010 (WP_197718594.1, 395 aa)
- ArgE, Acetylornithine deacetylase (COG0624; EC 3.5.1.16): MRY16398_RS07335 (WP_039079714.1, 375 aa), MRY16398_RS14625 (WP_125124677.1, 417 aa), MRY16398_RS16140 (WP_125124791.1, 385 aa), MRY16398_RS19355 (WP_125125033.1, 412 aa), MRY16398_RS21080 (WP_125125112.1, 474 aa), MRY16398_RS21545 (WP_125125151.1, 428 aa), MRY16398_RS23225 (WP_172600680.1, 414 aa), MRY16398_RS28080 (WP_039077275.1, 383 aa)
- CarA, Carbamoylphosphate synthase small subunit (COG0505; EC 6.3.5.5): MRY16398_RS24445 (WP_039078307.1, 382 aa)
- CarB, Carbamoylphosphate synthase large subunit (COG0458; EC 6.3.5.5): MRY16398_RS24440 (WP_039078308.1, 1074 aa)
- ArgF, Ornithine carbamoyltransferase (COG0078; EC 2.1.3.3): MRY16398_RS25440 (WP_071193518.1, 334 aa)
- ArgG, Argininosuccinate synthase (COG0137; EC 6.3.4.5): MRY16398_RS03035 (WP_039077476.1, 447 aa)
- ArgH, Argininosuccinate lyase (COG0165; EC 4.3.2.1): MRY16398_RS28065 (WP_039077272.1, 457 aa)
Not found in this genome: ArgJ (COG1364)
